Organism: Halalkalicoccus jeotgali B3, genome GCF_000196895.1 (Euryarchaeota); 15 of 23 orthologous groups of one pathway present.

- AroD, 3-dehydroquinate dehydratase (COG0710; EC 4.2.1.10): HACJB3_RS12760 (WP_008415965.1, 227 aa)
- AroE, Shikimate 5-dehydrogenase (COG0169; EC 1.1.1.25): HACJB3_RS12260 (WP_008415804.1, 273 aa)
- AroK2, Archaeal shikimate kinase (COG1685; EC 2.7.1.71): HACJB3_RS09090 (WP_008417270.1, 285 aa)
- AroA, 5-enolpyruvylshikimate-3-phosphate synthase (COG0128; EC 2.5.1.19): HACJB3_RS07790 (WP_008417610.1, 439 aa)
- AroC, Chorismate synthase (COG0082; EC 4.2.3.5): HACJB3_RS07795 (WP_008417607.1, 383 aa)
- PheA, Chorismate mutase (COG1605; EC 5.4.99.5): HACJB3_RS09085 (WP_008417271.1, 88 aa)
- PheA2, Prephenate dehydratase (COG0077; EC 4.2.1.51): HACJB3_RS00170 (WP_008419174.1, 270 aa)
- TyrA, Prephenate dehydrogenase (COG0287; EC 1.3.1.12): HACJB3_RS07755 (WP_008417624.1, 242 aa)
- TrpE, Anthranilate/para-aminobenzoate synthases component I (COG0147): HACJB3_RS03690 (WP_008417865.1, 514 aa)
- PabA, Anthranilate/para-aminobenzoate synthase component II (glutamine amidotransferase) (COG0512): HACJB3_RS03685 (WP_008417867.1, 200 aa)
- TrpD, Anthranilate phosphoribosyltransferase glycosyltransferase domain (COG0547; EC 2.4.2.18): HACJB3_RS03455 (WP_008417925.1, 352 aa), HACJB3_RS03700 (WP_008417863.1, 334 aa)
- TrpF, Phosphoribosylanthranilate isomerase (COG0135; EC 5.3.1.24): HACJB3_RS03695 (WP_008417864.1, 217 aa)
- TrpC, Indole-3-glycerol phosphate synthase (COG0134; EC 4.1.1.48): HACJB3_RS13810 (WP_008416298.1, 250 aa)
- TrpA, Tryptophan synthase alpha chain (COG0159; EC 4.2.1.20): HACJB3_RS13820 (WP_008416300.1, 276 aa)
- TrpB, Tryptophan synthase beta chain (COG0133; EC 4.2.1.20): HACJB3_RS00010 (WP_008419222.1, 383 aa), HACJB3_RS13815 (WP_008416299.1, 411 aa)
Not found in this genome: AroGA (COG2876), AroG1 (COG0722), AroG2 (COG3200), AroB (COG0337), AroQ (COG0757), AroK (COG0703), AroH (COG4401), TrpB2 (COG1350)

Pathway or system: Aromatic amino acid biosynthesis.
